A KEGG organism pathway
Organism: Ursus americanus (American black bear) (Eukaryotes > Animals > Mammals > Carnivora)
Derived from the reference map by orthology, which does not show that the pathway is active here.

Interactions and regulation (reference wiring, genes placed by orthology):
TNFRSF1A activates FADD.
FADD activates CASP8.
CASP8 activates CASP7.
BID group (BID, BCL2L11, PMAIP1, BBC3) inhibits BCL2/BCL2L1.
BCL2/BCL2L1 inhibits BAX and BAK1.
DIABLO inhibits BIRC2 group (BIRC2, XIAP, BIRC5, 123792498 [BIRC2_3]).
BIRC2 group inhibits CASP9, CASP7 and CASP3.
CASP9 activates CASP7 and CASP3.
HTRA2 inhibits BIRC2 group.
SEPTIN4 inhibits BIRC2 group.
CYCS/123782054 [CYC]/123798082 [CYC] activates APAF1.
APAF1 activates CASP9.
MAPK10/MAPK9/MAPK8 indirectly activates APAF1.
BIRC7 inhibits CASP7.
NGFR activates FADD.
BCL2L1 inhibits BAK1.

Genes:
APAF1 (123780504): apoptotic protease-activating factor 1 [K02084]
BAX (123776228): apoptosis regulator BAX isoform X1 [K02159]
BCL2 (123787450): apoptosis regulator Bcl-2 isoform X1 [K02161]
CASP3 (123784520): caspase-3 [K02187; EC 3.4.22.56]
FADD (123778464): FAS-associated death domain protein [K02373]
BOK (123791226): Bcl-2-related ovarian killer protein [K02561]
NGFR (123802878): tumor necrosis factor receptor superfamily member 16 [K02583]
TNFRSF1A (123781572): tumor necrosis factor receptor superfamily member 1A [K03158]
CASP7 (123795973): caspase-7 [K04397; EC 3.4.22.60]
CASP8 (123798200): caspase-8 isoform X1 [K04398; EC 3.4.22.61]
CASP9 (123777792): caspase-9 isoform X1 [K04399; EC 3.4.22.62]
MAPK10 (123788054): mitogen-activated protein kinase 10 isoform X1 [K04440; EC 2.7.11.24]
MAPK9 (123790496): mitogen-activated protein kinase 9 isoform X1 [K04440; EC 2.7.11.24]
MAPK8 (123800287): mitogen-activated protein kinase 8 isoform X1 [K04440; EC 2.7.11.24]
BCL2L1 (123798690): bcl-2-like protein 1 [K04570]
XIAP (123792333): E3 ubiquitin-protein ligase XIAP isoform X1 [K04725; EC 2.3.2.27]
BID (123778036): BH3-interacting domain death agonist isoform X1 [K04726]
BECN1 (123781873): beclin-1 isoform X1 [K08334]
BECN2 (123790998): beclin-2 [K08334]
HTRA2 (123786085): serine protease HTRA2, mitochondrial [K08669; EC 3.4.21.108]
BIRC5 (123803023): baculoviral IAP repeat-containing protein 5 isoform X1 [K08731]
123782054: cytochrome c [K08738]
CYCS (123789159): cytochrome c [K08738]
123798082: cytochrome c [K08738]
PMAIP1 (123787524): phorbol-12-myristate-13-acetate-induced protein 1 [K10131]
BBC3 (123776262): bcl-2-binding component 3 [K10132]
DIABLO (123779506): diablo homolog, mitochondrial isoform X1 [K10522]
BIRC6 (123799852): baculoviral IAP repeat-containing protein 6 isoform X1 [K10586; EC 2.3.2.23]
BAK1 (123790912): bcl-2 homologous antagonist/killer [K14021]
123792498: baculoviral IAP repeat-containing protein 2/3 [K16060]
BIRC2 (123792499): baculoviral IAP repeat-containing protein 2 [K16060]
BIRC7 (123790919): baculoviral IAP repeat-containing protein 7 [K16061]
BCL2L11 (123799764): bcl-2-like protein 11 isoform X1 [K16341]
SEPTIN4 (123776981): septin-4 isoform X1 [K16943]

Name of this pathway: Apoptosis - multiple species - Ursus americanus (American black bear)
KEGG pathway uar04215
Class: Cellular Processes > Cell growth and death
